MapMan bin: Protein biosynthesis > organelle machinery > mitochondrial ribosome biogenesis > small ribosomal subunit proteome > component uS17m
Species: Solanum lycopersicum
Database: MapMan bin assignment (MapMan store resource 539)
Identifier: 17.6.1.3.16
Parent bin: Protein biosynthesis > organelle machinery > mitochondrial ribosome biogenesis > small ribosomal subunit proteome

Genes assigned to this bin (1):
- LOC101256066 (uncharacterized LOC101256066)
